Sphingolipid metabolism in Caenorhabditis nigoni

Class: Lipid metabolism. Proteins placed by automatic annotation (unreviewed entries).

Member: ceramide glucosyltransferase (EC 2.4.1.80). Genes: Cnig_chr_X.g26639 (B9Z55_026639, A0A2G5T3Z1), Cnig_chr_II.g6244 (B9Z55_006244, A0A2G5V4Z5)
  an N-acylsphing-4-enine + UDP-alpha-D-glucose = a beta-D-glucosyl-(1<->1')-N-acylsphing-4-enine + UDP + H(+) [RHEA:12088]
  an N-acyl-15-methylhexadecasphing-4-enine + UDP-alpha-D-glucose = an N-acyl-1-beta-D-glucosyl-15-methylhexadecasphing-4-enine + UDP + H(+) [RHEA:34611]
Member. Genes: Cnig_chr_X.g26651 (B9Z55_026651, A0A2G5T4C3)
  UDP-alpha-D-xylose + an N-acylsphing-4-enine = a beta-D-xylosyl-(1<->1')-N-acylsphing-4-enine + UDP + H(+) [RHEA:70243]
  N-(9Z-octadecenoyl)-sphing-4-enine + UDP-alpha-D-xylose = beta-D-xylosyl-(1<->1')-N-(9Z-octadecenoyl)-sphing-4-enine + UDP + H(+) [RHEA:70247]
Member. Genes: Cnig_chr_X.g26651 (B9Z55_026651, A0A2G5T430)
  N-(9Z-octadecenoyl)-sphing-4-enine + UDP-alpha-D-xylose = beta-D-xylosyl-(1<->1')-N-(9Z-octadecenoyl)-sphing-4-enine + UDP + H(+) [RHEA:70247]
  UDP-alpha-D-xylose + an N-acylsphing-4-enine = a beta-D-xylosyl-(1<->1')-N-acylsphing-4-enine + UDP + H(+) [RHEA:70243]
Other members. Genes: Cni-hyl-2 (B9Z55_024172, A0A2G5ST28), Cnig_chr_X.g26669 (B9Z55_026669, A0A2G5T3R1), Cnig_chr_X.g26675 (B9Z55_026675, A0A2G5T3S1), Cnig_chr_X.g26645 (B9Z55_026645, A0A2G5T421), Cnig_chr_X.g26665 (B9Z55_026665, A0A2G5T439), Cnig_chr_X.g26655 (B9Z55_026655, A0A2G5T483), Cnig_chr_X.g26660 (B9Z55_026660, A0A2G5T493), Cni-hyl-1 (B9Z55_015370, A0A2G5UAM8), Cni-lagr-1 (B9Z55_003055, A0A2G5VN86)
